Vitamin B6 metabolism - Neisseria musculi
KEGG pathway nmus00750
Organism: Neisseria musculi (Prokaryotes > Bacteria > Betaproteobacteria > Neisseria)
Genes are placed on KEGG's reference pathway by orthology. The organism may not use every step.
Class: Metabolism > Metabolism of cofactors and vitamins

Pyridoxal phosphate biosynthesis, erythrose-4P => pyridoxal-P (module M00124, partly present)
Step 1: D-Erythrose 4-phosphate <=> 4-Phospho-D-erythronate. Reaction R01825. No gene is listed for this step.
Step 2: 4-Phospho-D-erythronate <=> 2-Oxo-3-hydroxy-4-phosphobutanoate. Reaction R04210. No gene is listed for this step.
Step 3: 2-Oxo-3-hydroxy-4-phosphobutanoate <=> O-Phospho-4-hydroxy-L-threonine. O-Phospho-4-hydroxy-L-threonine + 2-Oxoglutarate <=> 2-Oxo-3-hydroxy-4-phosphobutanoate + L-Glutamate (R05085, EC 2.6.1.52). Catalysed by phosphoserine aminotransferase: serC (H7A79_1548).
Step 4: O-Phospho-4-hydroxy-L-threonine => 2-Amino-3-oxo-4-phosphonooxybutyrate. O-Phospho-4-hydroxy-L-threonine + NAD+ <=> 2-Amino-3-oxo-4-phosphonooxybutyrate + NADH + H+ (R05681, EC 1.1.1.262). Catalysed by 4-hydroxythreonine-4-phosphate dehydrogenase: pdxA (H7A79_1748).
Step 5: 2-Amino-3-oxo-4-phosphonooxybutyrate => 3-Amino-2-oxopropyl phosphate. 2-Amino-3-oxo-4-phosphonooxybutyrate <=> 3-Amino-2-oxopropyl phosphate + CO2 (R07406, EC 1.1.1.262). Catalysed by 4-hydroxythreonine-4-phosphate dehydrogenase: pdxA.
Step 6: 3-Amino-2-oxopropyl phosphate => Pyridoxine phosphate. 3-Amino-2-oxopropyl phosphate + 1-Deoxy-D-xylulose 5-phosphate <=> Pyridoxine phosphate + Orthophosphate + 2 H2O (R05838, EC 2.6.99.2). Catalysed by pyridoxine 5-phosphate synthase: pdxJ (H7A79_0360).
Step 7: Pyridoxine phosphate => Pyridoxal phosphate. Pyridoxine phosphate + Oxygen <=> Hydrogen peroxide + Pyridoxal phosphate (R00278, EC 1.4.3.5). Catalysed by pyridoxamine 5'-phosphate oxidase: pdxH (H7A79_1195).

Further reactions
  O-Phospho-4-hydroxy-L-threonine => 4-Hydroxy-L-threonine. O-Phospho-4-hydroxy-L-threonine + H2O <=> 4-Hydroxy-L-threonine + Orthophosphate (R05086, EC 4.2.3.1). Catalysed by threonine synthase: thrC (H7A79_0946).
  Pyridoxine <=> Pyridoxal. Pyridoxine + Oxygen <=> Pyridoxal + Hydrogen peroxide (R01711, EC 1.4.3.5). Catalysed by pyridoxamine 5'-phosphate oxidase: pdxH.
  Pyridoxamine phosphate => Pyridoxal phosphate. Pyridoxamine phosphate + H2O + Oxygen <=> Pyridoxal phosphate + Ammonia + Hydrogen peroxide (R00277, EC 1.4.3.5). Catalysed by pyridoxamine 5'-phosphate oxidase: pdxH.
  Pyridoxamine <=> Pyridoxal. Pyridoxamine + H2O + Oxygen <=> Pyridoxal + Ammonia + Hydrogen peroxide (R01710, EC 1.4.3.5). Catalysed by pyridoxamine 5'-phosphate oxidase: pdxH.
